# Thhalv10007844m.g targets

Organism: Eutrema salsugineum
Source: PlantRegMap
Method: promoter scan with the factor's binding motif, no further support

Genes with the motif in their promoter (220):
Thhalv10000281m.g, Thhalv10000595m.g, Thhalv10000601m.g, Thhalv10000727m.g, Thhalv10000989m.g, Thhalv10000997m.g, Thhalv10001013m.g, Thhalv10001127m.g, Thhalv10001197m.g, Thhalv10001370m.g, Thhalv10001407m.g, Thhalv10001423m.g, Thhalv10001755m.g, Thhalv10001972m.g, Thhalv10002009m.g, Thhalv10002112m.g, Thhalv10002190m.g, Thhalv10002204m.g, Thhalv10002604m.g, Thhalv10002771m.g, Thhalv10002828m.g, Thhalv10002838m.g, Thhalv10003064m.g, Thhalv10003190m.g, Thhalv10003567m.g,
Thhalv10003665m.g, Thhalv10003712m.g, Thhalv10003837m.g, Thhalv10004000m.g, Thhalv10004215m.g, Thhalv10004240m.g, Thhalv10004282m.g, Thhalv10004560m.g, Thhalv10004845m.g, Thhalv10004880m.g, Thhalv10005037m.g, Thhalv10005333m.g, Thhalv10005366m.g, Thhalv10005487m.g, Thhalv10005492m.g, Thhalv10005522m.g, Thhalv10005675m.g, Thhalv10006034m.g, Thhalv10006131m.g, Thhalv10006427m.g, Thhalv10006701m.g, Thhalv10006905m.g, Thhalv10006999m.g, Thhalv10007258m.g, Thhalv10007303m.g,
Thhalv10007336m.g, Thhalv10007377m.g, Thhalv10007434m.g, Thhalv10007437m.g, Thhalv10007531m.g, Thhalv10007690m.g, Thhalv10007908m.g, Thhalv10007994m.g, Thhalv10008170m.g, Thhalv10008175m.g, Thhalv10008362m.g, Thhalv10008439m.g, Thhalv10008477m.g, Thhalv10008558m.g, Thhalv10008857m.g, Thhalv10008900m.g, Thhalv10008909m.g, Thhalv10009042m.g, Thhalv10009087m.g, Thhalv10009107m.g, Thhalv10009123m.g, Thhalv10009133m.g, Thhalv10009363m.g, Thhalv10009399m.g, Thhalv10009569m.g,
Thhalv10009609m.g, Thhalv10009708m.g, Thhalv10009980m.g, Thhalv10010004m.g, Thhalv10010182m.g, Thhalv10010354m.g, Thhalv10010726m.g, Thhalv10010747m.g, Thhalv10010876m.g, Thhalv10011067m.g, Thhalv10011085m.g, Thhalv10011104m.g, Thhalv10011233m.g, Thhalv10011321m.g, Thhalv10011452m.g, Thhalv10011573m.g, Thhalv10011599m.g, Thhalv10011894m.g, Thhalv10011928m.g, Thhalv10012061m.g, Thhalv10012132m.g, Thhalv10012184m.g, Thhalv10012643m.g, Thhalv10013297m.g, Thhalv10013411m.g,
Thhalv10013526m.g, Thhalv10013890m.g, Thhalv10013904m.g, Thhalv10013941m.g, Thhalv10014075m.g, Thhalv10014188m.g, Thhalv10014271m.g, Thhalv10014495m.g, Thhalv10014535m.g, Thhalv10014592m.g, Thhalv10014959m.g, Thhalv10015040m.g, Thhalv10015197m.g, Thhalv10015298m.g, Thhalv10015497m.g, Thhalv10016015m.g, Thhalv10016035m.g, Thhalv10016052m.g, Thhalv10016155m.g, Thhalv10016277m.g, Thhalv10016481m.g, Thhalv10016553m.g, Thhalv10016712m.g, Thhalv10016869m.g, Thhalv10017008m.g,
Thhalv10017116m.g, Thhalv10017205m.g, Thhalv10017309m.g, Thhalv10017318m.g, Thhalv10017663m.g, Thhalv10017677m.g, Thhalv10017746m.g, Thhalv10017806m.g, Thhalv10018134m.g, Thhalv10018354m.g, Thhalv10018431m.g, Thhalv10018468m.g, Thhalv10018943m.g, Thhalv10019187m.g, Thhalv10019299m.g, Thhalv10019424m.g, Thhalv10019425m.g, Thhalv10019587m.g, Thhalv10019674m.g, Thhalv10019771m.g, Thhalv10019868m.g, Thhalv10020006m.g, Thhalv10020040m.g, Thhalv10020294m.g, Thhalv10020319m.g,
Thhalv10020339m.g, Thhalv10020391m.g, Thhalv10020657m.g, Thhalv10020665m.g, Thhalv10020715m.g, Thhalv10020761m.g, Thhalv10020765m.g, Thhalv10020878m.g, Thhalv10020920m.g, Thhalv10021015m.g, Thhalv10021115m.g, Thhalv10021194m.g, Thhalv10021298m.g, Thhalv10021400m.g, Thhalv10021468m.g, Thhalv10021560m.g, Thhalv10022149m.g, Thhalv10022151m.g, Thhalv10022213m.g, Thhalv10022214m.g, Thhalv10022282m.g, Thhalv10022353m.g, Thhalv10022427m.g, Thhalv10022645m.g, Thhalv10022883m.g,
Thhalv10022899m.g, Thhalv10022920m.g, Thhalv10023043m.g, Thhalv10023117m.g, Thhalv10023140m.g, Thhalv10023187m.g, Thhalv10023350m.g, Thhalv10023427m.g, Thhalv10023457m.g, Thhalv10023493m.g, Thhalv10023747m.g, Thhalv10023927m.g, Thhalv10023939m.g, Thhalv10024143m.g, Thhalv10024147m.g, Thhalv10024691m.g, Thhalv10024847m.g, Thhalv10024951m.g, Thhalv10025252m.g, Thhalv10025257m.g, Thhalv10025260m.g, Thhalv10025273m.g, Thhalv10025518m.g, Thhalv10025616m.g, Thhalv10025701m.g,
Thhalv10025893m.g, Thhalv10026210m.g, Thhalv10026300m.g, Thhalv10026346m.g, Thhalv10026545m.g, Thhalv10026748m.g, Thhalv10026750m.g, Thhalv10026930m.g, Thhalv10027269m.g, Thhalv10027302m.g, Thhalv10027325m.g, Thhalv10027744m.g, Thhalv10027872m.g, Thhalv10028320m.g, Thhalv10028363m.g, Thhalv10028371m.g, Thhalv10028500m.g, Thhalv10028874m.g, Thhalv10029248m.g, Thhalv10029395m.g
